# Cellular respiration > oxidative phosphorylation > ATP synthase complex > membrane MF0 subcomplex > subunit d

Organism: Arabidopsis thaliana
Source: MapMan bin assignment (PLAZA 5.0)

Genes assigned to this bin (1):
- ATPQ (ATP synthase D chain)

Identifier: 2.4.6.1.4
Parent bin: Cellular respiration > oxidative phosphorylation > ATP synthase complex > membrane MF0 subcomplex
